Pathway: Amino sugar and nucleotide sugar metabolism - Candidatus Thiothrix sulfatifontis
KEGG pathway tsj00520
Organism: Candidatus Thiothrix sulfatifontis (Prokaryotes > Bacteria > other Gammaproteobacteria > Thiothrix)
The steps and any description are KEGG's general ones. This genome's genes are matched to them by orthology.
Only part of this genome's gene assignments is listed here.
Class: Metabolism > Glycan biosynthesis and metabolism

[UDP-MurNAc biosynthesis, Fru-6P => UDP-MurNAc (module M00995, complete in this genome)]
(1) D-Fructose 6-phosphate => D-Glucosamine 6-phosphate. L-Glutamine + D-Fructose 6-phosphate <=> L-Glutamate + D-Glucosamine 6-phosphate (R00768, EC 2.6.1.16). Catalysed by glutamine---fructose-6-phosphate transaminase (isomerizing): glmS (L3K52_01990).
(2) D-Glucosamine 6-phosphate <=> alpha-D-Glucosamine 1-phosphate. alpha-D-Glucosamine 1-phosphate <=> D-Glucosamine 6-phosphate (R02060, EC 5.4.2.10). Catalysed by phosphoglucosamine mutase: glmM (L3K52_08940).
(3) alpha-D-Glucosamine 1-phosphate => N-Acetyl-alpha-D-glucosamine 1-phosphate. Acetyl-CoA + alpha-D-Glucosamine 1-phosphate <=> CoA + N-Acetyl-alpha-D-glucosamine 1-phosphate (R05332, EC 2.3.1.157). Catalysed by bifunctional UDP-N-acetylglucosamine pyrophosphorylase / glucosamine-1-phosphate N-acetyltransferase: glmU (L3K52_01995).
(4) N-Acetyl-alpha-D-glucosamine 1-phosphate => UDP-N-acetyl-alpha-D-glucosamine. UTP + N-Acetyl-alpha-D-glucosamine 1-phosphate <=> Diphosphate + UDP-N-acetyl-alpha-D-glucosamine (R00416, EC 2.7.7.23). Catalysed by bifunctional UDP-N-acetylglucosamine pyrophosphorylase / glucosamine-1-phosphate N-acetyltransferase: glmU.
(5) UDP-N-acetyl-alpha-D-glucosamine => UDP-N-acetyl-3-(1-carboxyvinyl)-D-glucosamine. Phosphoenolpyruvate + UDP-N-acetyl-alpha-D-glucosamine <=> UDP-N-acetyl-3-(1-carboxyvinyl)-D-glucosamine + Orthophosphate (R00660, EC 2.5.1.7). Catalysed by UDP-N-acetylglucosamine 1-carboxyvinyltransferase: murA (L3K52_15645).
(6) UDP-N-acetyl-3-(1-carboxyvinyl)-D-glucosamine => UDP-N-acetylmuramate. UDP-N-acetylmuramate + NAD+ <=> UDP-N-acetyl-3-(1-carboxyvinyl)-D-glucosamine + NADH + H+ (R03191, EC 1.3.1.98). Catalysed by UDP-N-acetylmuramate dehydrogenase: murB (L3K52_14110). Alternatively: UDP-N-acetylmuramate + NADP+ <=> UDP-N-acetyl-3-(1-carboxyvinyl)-D-glucosamine + NADPH + H+ (R03192, EC 1.3.1.98). Catalysed by UDP-N-acetylmuramate dehydrogenase: murB.

[UDP-Glc biosynthesis, Glc => UDP-Glc (module M00549, complete in this genome)]
(1) alpha-D-Glucose => alpha-D-Glucose 6-phosphate. ATP + alpha-D-Glucose <=> ADP + alpha-D-Glucose 6-phosphate (R01786, EC 2.7.1.2). Catalysed by glucokinase: glk (L3K52_02195).
(2) alpha-D-Glucose 6-phosphate <=> D-Glucose 1-phosphate. D-Glucose 1-phosphate <=> alpha-D-Glucose 6-phosphate (R00959, EC 5.4.2.2). Catalysed by phosphoglucomutase: L3K52_16785; phosphomannomutase / phosphoglucomutase: L3K52_10285.
(3) D-Glucose 1-phosphate <=> UDP-glucose. UTP + D-Glucose 1-phosphate <=> Diphosphate + UDP-glucose (R00289, EC 2.7.7.9). Catalysed by UTP--glucose-1-phosphate uridylyltransferase: galU (L3K52_12795).

[UDP-MurNAc biosynthesis, anhMurNAc => UDP-MurNAc (module M00996, partly present)]
(1) 1,6-Anhydro-N-acetyl-beta-muramate => N-Acetylmuramic acid 6-phosphate. Reaction R12755.
(2) N-Acetylmuramic acid 6-phosphate => N-Acetylmuramate. N-Acetylmuramic acid 6-phosphate + H2O <=> N-Acetylmuramate + Orthophosphate (R11785, EC 3.1.3.105). Catalysed by N-acetyl-D-muramate 6-phosphate phosphatase: gph (L3K52_13570).
(3) N-Acetylmuramate => N-Acetylmuramic acid alpha-1-phosphate. Reaction R11024.
(4) N-Acetylmuramic acid alpha-1-phosphate => UDP-N-acetylmuramate. N-Acetylmuramic acid alpha-1-phosphate + UTP <=> UDP-N-acetylmuramate + Diphosphate (R11025, EC 2.7.7.99). Catalysed by N-acetyl-alpha-D-muramate 1-phosphate uridylyltransferase: L3K52_01015.

[Further reactions]
- D-Mannose 6-phosphate <=> D-Mannose 1-phosphate (R01818, EC 5.4.2.8). Catalysed by phosphomannomutase / phosphoglucomutase: L3K52_10285.
- UDP-glucose <=> UDP-alpha-D-galactose (R00291, EC 5.1.3.2). Catalysed by UDP-glucose 4-epimerase: galE (L3K52_15030).
- Chitin => N-Acetyl-D-glucosamine. Chitin + H2O <=> N-Acetyl-D-glucosamine + Chitin (R01206, EC 3.2.1.14). Catalysed by chitinase: L3K52_17145.
- Chitin => Chitobiose. Chitin + H2O <=> Chitobiose + Chitin (R02334, EC 3.2.1.14). Catalysed by chitinase: L3K52_17145.
- Chitobiose => N-Acetyl-D-glucosamine. Chitobiose + H2O <=> 2 N-Acetyl-D-glucosamine (R00022, EC 3.2.1.52). Catalysed by beta-N-acetylhexosaminidase: nagZ (L3K52_10250).
- alpha-D-Glucose 6-phosphate <=> beta-D-Fructose 6-phosphate (R02740, EC 5.3.1.9). Catalysed by glucose-6-phosphate isomerase: pgi (L3K52_02200).
- alpha-D-Glucose 6-phosphate <=> D-Fructose 6-phosphate (R13199, EC 5.3.1.9). Catalysed by glucose-6-phosphate isomerase: pgi.
- D-Glucose 1-phosphate <=> ADP-glucose. ATP + D-Glucose 1-phosphate <=> Diphosphate + ADP-glucose (R00948, EC 2.7.7.27). Catalysed by glucose-1-phosphate adenylyltransferase: glgC (L3K52_02190), glgC (L3K52_10820).
- D-Glucose 1-phosphate => dTDP-glucose. dTTP + D-Glucose 1-phosphate <=> Diphosphate + dTDP-glucose (R02328, EC 2.7.7.24). Catalysed by glucose-1-phosphate thymidylyltransferase: rfbA (L3K52_10765), rfbA (L3K52_17750).
- D-Fructose => D-Fructose 6-phosphate. ATP + D-Fructose <=> ADP + D-Fructose 6-phosphate (R00760, EC 2.7.1.4). Catalysed by fructokinase: L3K52_01130.

[Modules complete in this genome]
- UDP-Glc biosynthesis, Glc => UDP-Glc (M00549)
- UDP-GlcNAc biosynthesis, prokaryotes, Fru-6P => UDP-GlcNAc (M00909)
- UDP-MurNAc biosynthesis, Fru-6P => UDP-MurNAc (M00995)
- GDP-Man biosynthesis, Fru-6P => GDP-Man (M01000)
